L-histidine biosynthesis in Leptospira biflexa serovar Patoc strain 'Patoc 1 (Paris)'

Class: Amino-acid biosynthesis. Proteins placed by automatic annotation (unreviewed entries).

Sub-pathway: L-histidine from 5-phospho-alpha-D-ribose 1-diphosphate
Step 3 of 9: phosphoribosyl-AMP cyclohydrolase (EC 3.5.4.19). Genes: LEPBI_I3305 (B0SQX3)
  1-(5-phospho-beta-D-ribosyl)-5'-AMP + H2O = 1-(5-phospho-beta-D-ribosyl)-5-[(5-phospho-beta-D-ribosylamino)methylideneamino]imidazole-4-carboxamide [RHEA:20049]
Step 5 of 9: imidazole glycerol-phosphate synthase (EC 4.3.2.10); glutaminase (EC 3.5.1.2). Genes: hisH (LEPBI_I0875, B0SLU8)
  5-[(5-phospho-1-deoxy-D-ribulos-1-ylimino)methylamino]-1-(5-phospho-beta-D-ribosyl)imidazole-4-carboxamide + L-glutamine = D-erythro-1-(imidazol-4-yl)glycerol 3-phosphate + 5-amino-1-(5-phospho-beta-D-ribosyl)imidazole-4-carboxamide + L-glutamate + H(+) [RHEA:24793]
  L-glutamine + H2O = L-glutamate + NH4(+) [RHEA:15889]
Step 7 of 9: histidinol-phosphate transaminase (EC 2.6.1.9). Genes: hisC (LEPBI_I1846, B0SS62)
  L-histidinol phosphate + 2-oxoglutarate = 3-(imidazol-4-yl)-2-oxopropyl phosphate + L-glutamate [RHEA:23744]
